Riboflavin biosynthesis in Nocardioides piscis

Class: Cofactor biosynthesis. Proteins placed by automatic annotation (unreviewed entries).

Sub-pathway: 2-hydroxy-3-oxobutyl phosphate from D-ribulose 5-phosphate
Step 1 of 1: 3,4-dihydroxy-2-butanone-4-phosphate synthase (EC 4.1.99.12); GTP cyclohydrolase II (EC 3.5.4.25). Genes: ribBA (G7071_14155, A0A6G7YI92)
  D-ribulose 5-phosphate = (2S)-2-hydroxy-3-oxobutyl phosphate + formate + H(+) [RHEA:18457]
  GTP + 4 H2O = 2,5-diamino-6-hydroxy-4-(5-phosphoribosylamino)-pyrimidine + formate + 2 phosphate + 3 H(+) [RHEA:23704]

Sub-pathway: 5-amino-6-(D-ribitylamino)uracil from GTP
Step 2 of 4: diaminohydroxyphosphoribosylaminopyrimidine deaminase (EC 3.5.4.26); 5-amino-6-(5-phosphoribosylamino)uracil reductase (EC 1.1.1.193). Genes: ribD (G7071_14145, A0A6G7YHM5)
  2,5-diamino-6-hydroxy-4-(5-phosphoribosylamino)-pyrimidine + H2O + H(+) = 5-amino-6-(5-phospho-D-ribosylamino)uracil + NH4(+) [RHEA:21868]
  5-amino-6-(5-phospho-D-ribitylamino)uracil + NADP(+) = 5-amino-6-(5-phospho-D-ribosylamino)uracil + NADPH + H(+) [RHEA:17845]

Sub-pathway: riboflavin from 2-hydroxy-3-oxobutyl phosphate and 5-amino-6-(D-ribitylamino)uracil
Step 1 of 2: 6,7-dimethyl-8-ribityllumazine synthase (EC 2.5.1.78). Genes: ribH (G7071_14160, A0A6G7YID1)
  (2S)-2-hydroxy-3-oxobutyl phosphate + 5-amino-6-(D-ribitylamino)uracil = 6,7-dimethyl-8-(1-D-ribityl)lumazine + phosphate + 2 H2O + H(+) [RHEA:26152]
